Glutamate biosynthesis IV

Organism: Oryza minuta
Source: Plant Reactome R-OMI-1119535; GO: L-glutamate biosynthetic process (GO:0097054)

Inferred computationally, by protein orthology, from the curated rice pathway; names of forms and residue numbers follow that pathway's proteins.

Parent pathway: Amino acid biosynthesis

Steps:

Step 1. glutamate synthesis (NADH dependent) plastidic
Equation: NADH + H+ + L-Gln + 2OG -> NAD+ + 2 L-Glu
Takes place in: plastid stroma
Enzyme or catalyst: glutamate synthase (NADH), glutamate synthase (NADH) activity (EC 1.4.1.14)
Where:
  L-Gln = L-glutamine zwitterion
  2OG = 2-oxoglutarate(2-)
  L-Glu = L-glutamate(1-)
  glutamate synthase (NADH) = any of Homologues of glutamate synthase 1 (NADH) (LOC_OS01G48960), Homologues of glutamate synthase 2 (NADH) (LOC_Os05g48200)
  Homologues of glutamate synthase 1 (NADH) (LOC_OS01G48960) = any of MiLcomp128632_c0_seq1, MiLcomp143514_c1_seq1
  Homologues of glutamate synthase 2 (NADH) (LOC_Os05g48200) = any of MiLcomp128632_c0_seq1, MiLcomp143514_c1_seq1
Follows, from another pathway: Formation of L-Gln from L-Glu in cytosol (in Glutamine biosynthesis I)

Genes (2): MiLcomp128632_c0_seq1, MiLcomp143514_c1_seq1